# RNA processing > pre-mRNA splicing > U2-type-intron-specific major spliceosome > U2 small nuclear ribonucleoprotein particle (snRNP) > splicing factor 3B complex > component SF3B4

Organism: Digitaria exilis
Source: MapMan bin assignment (PLAZA 5.0)

Genes assigned to this bin (2):
- Dexi9A01G0021710
- Dexi9B01G0021160

Identifier: 16.2.1.2.4.4
Parent bin: RNA processing > pre-mRNA splicing > U2-type-intron-specific major spliceosome > U2 small nuclear ribonucleoprotein particle (snRNP) > splicing factor 3B complex
